7-cyano-7-deazaguanine biosynthesis in Nocardioides humilatus

Class: Purine metabolism. Proteins placed by automatic annotation (unreviewed entries).

Member: 6-carboxytetrahydropterin synthase (EC 4.1.2.50). Genes: F0U44_07615 (A0A5B1LHZ1)
  7,8-dihydroneopterin 3'-triphosphate + H2O = 6-carboxy-5,6,7,8-tetrahydropterin + triphosphate + acetaldehyde + 2 H(+) [RHEA:27966]
